Organism: Polymorphospora rubra NBRC 101157, genome GCF_018324255.1 (Actinomycetota); 8 of 12 orthologous groups of one pathway present.

- ribA, GTP cyclohydrolase II (COG0807; EC 3.5.4.25): Prubr_RS24175 (WP_212817152.1, 417 aa)
- ArfB, 2-amino-5-formylamino-6-ribosylaminopyrimidin-4-one 5'-monophosphate deformylase (COG1402; EC 3.5.1.102): Prubr_RS34210 (WP_212819569.1, 264 aa)
- RibD1, Diaminohydroxyphosphoribosylaminopyrimidine deaminase (COG0117; EC 3.5.4.26): Prubr_RS20015 (WP_212816464.1, 153 aa), Prubr_RS24165 (WP_212817150.1, 353 aa)
- RibD2, 5-amino-6-(5-phosphoribosylamino)uracil reductase (COG1985; EC 1.1.1.193): Prubr_RS20010 (WP_212816463.1, 230 aa), Prubr_RS20820 (WP_212816591.1, 243 aa), Prubr_RS24165 (WP_212817150.1, 353 aa)
- RibB, 3,4-dihydroxy-2-butanone 4-phosphate synthase (COG0108; EC 4.1.99.12): Prubr_RS24175 (WP_212817152.1, 417 aa)
- RibE, 6,7-dimethyl-8-ribityllumazine synthase (COG0054; EC 2.5.1.78): Prubr_RS24180 (WP_212817153.1, 155 aa)
- RibC, Riboflavin synthase (COG0307; EC 2.5.1.9): Prubr_RS24170 (WP_212817151.1, 209 aa)
- RibF1, FAD synthase (COG0196; EC 2.7.7.2): Prubr_RS19830 (WP_212828275.1, 309 aa)
Not found in this genome: gch3 (COG2429), RibCA (COG1731), RifK (COG1339), RibL (COG0615)

Pathway or system: Riboflavin/FAD biosynthesis.
